Pyridoxal 5'-phosphate biosynthesis in Hominimerdicola alba 8

Class: Cofactor biosynthesis. Proteins placed by automatic annotation (unreviewed entries).

Member: pyridoxal 5'-phosphate synthase (glutamine hydrolyzing) (EC 4.3.3.6). Genes: pdxS (CUS_4513, E9SAC2), pdxS (CUS_5465, E9SBI6)
  aldehydo-D-ribose 5-phosphate + D-glyceraldehyde 3-phosphate + L-glutamine = pyridoxal 5'-phosphate + L-glutamate + phosphate + 3 H2O + H(+) [RHEA:31507]
Member: pyridoxal 5'-phosphate synthase (glutamine hydrolyzing) (EC 4.3.3.6); glutaminase (EC 3.5.1.2). Genes: pdxT (CUS_4512, E9SAC1), pdxT (CUS_5466, E9SBI7)
  aldehydo-D-ribose 5-phosphate + D-glyceraldehyde 3-phosphate + L-glutamine = pyridoxal 5'-phosphate + L-glutamate + phosphate + 3 H2O + H(+) [RHEA:31507]
  L-glutamine + H2O = L-glutamate + NH4(+) [RHEA:15889]
